Cell Envelope Biosynthesis in Pseudomonas aestusnigri VGXO14
Subsystem of EMBL GEMs Pseudomonas aestusnigri VGXO14, a genome-scale metabolic model of Pseudomonas aestusnigri VGXO14. It holds 118 reactions and 50 genes.
The model file names no subsystems; reactions are grouped by the subsystem or pathway that their identifiers have in BiGG, VMH, KEGG or MetaCyc, so a group may be only a fragment of its pathway.

1. 3-oxoacyl-[acyl-carrier-protein] reductase (n-C4:0) (3OAR40), EC 1.1.1.100
   Acetoacetyl-ACP + H+ + NADPH <=> (3R)-3-Hydroxyacyl-[acyl-carrier protein] + NADP+  (cytosol)
   Genes: WP_088273704.1 or WP_088274349.1 or WP_088274996.1 or WP_088274998.1 or QUD69_RS15135 [WP_088275038_1] or fabG [WP_088275437_1] or QUD69_RS00520 [WP_088275736_1] or WP_088276288.1 or WP_088276996.1

2. 3-hydroxyacyl-[acyl-carrier-protein] dehydratase (n-C4:0) (3HAD40), EC 4.2.1.58
   (3R)-3-Hydroxyacyl-[acyl-carrier protein] => But-2-enoyl-[acyl-carrier protein] + H2O  (cytosol)
   Genes: fabZ [WP_088273402_1] or fabA [WP_088275273_1]

3. Enoyl-[acyl-carrier-protein] reductase (NADH) (n-C4:0) (EAR40x), EC 2.3.1.-
   But-2-enoyl-[acyl-carrier protein] + H+ + NADH => Butyryl-ACP (n-C4:0ACP) + NAD+  (cytosol)
   Genes: QUD69_RS00355 [WP_088275597_1] or fabI [WP_088276550_1]

4. 3-oxoacyl-[acyl-carrier-protein] synthase (n-C6:0) (3OAS60), EC 2.3.1.86
   Butyryl-ACP (n-C4:0ACP) + H+ + Malonyl-[acyl-carrier protein] => 3-Oxohexanoyl-[acyl-carrier protein] + Acyl carrier protein + CO2  (cytosol)
   Genes: QUD69_RS15620 [WP_088275107_1] or WP_088275275.1 or fabF [WP_088275382_1]

5. 3-oxoacyl-[acyl-carrier-protein] reductase (n-C6:0) (3OAR60), EC 2.3.1.86
   3-Oxohexanoyl-[acyl-carrier protein] + H+ + NADPH <=> (R)-3-Hydroxyhexanoyl-[acyl-carrier protein] + NADP+  (cytosol)
   Genes: WP_088273704.1 or WP_088274349.1 or WP_088274996.1 or WP_088274998.1 or QUD69_RS15135 [WP_088275038_1] or fabG [WP_088275437_1] or QUD69_RS00520 [WP_088275736_1] or WP_088276288.1 or WP_088276996.1

6. 3-hydroxyacyl-[acyl-carrier-protein] dehydratase (n-C6:0) (3HAD60), EC 4.2.1.59
   (R)-3-Hydroxyhexanoyl-[acyl-carrier protein] => H2O + Trans-Hex-2-enoyl-[acyl-carrier protein]  (cytosol)
   Genes: fabZ [WP_088273402_1] or fabA [WP_088275273_1]

7. Enoyl-[acyl-carrier-protein] reductase (NADH) (n-C6:0) (EAR60x), EC 2.3.1.-
   H+ + NADH + Trans-Hex-2-enoyl-[acyl-carrier protein] => Hexanoyl-ACP (n-C6:0ACP) + NAD+  (cytosol)
   Genes: QUD69_RS00355 [WP_088275597_1] or fabI [WP_088276550_1]

8. 3-oxoacyl-[acyl-carrier-protein] synthase (n-C8:0) (3OAS80), EC 2.3.1.86
   H+ + Hexanoyl-ACP (n-C6:0ACP) + Malonyl-[acyl-carrier protein] => 3-Oxooctanoyl-[acyl-carrier protein] + Acyl carrier protein + CO2  (cytosol)
   Genes: QUD69_RS15620 [WP_088275107_1] or WP_088275275.1 or fabF [WP_088275382_1]

9. 3-oxoacyl-[acyl-carrier-protein] reductase (n-C8:0) (3OAR80), EC 2.3.1.86
   3-Oxooctanoyl-[acyl-carrier protein] + H+ + NADPH <=> (R)-3-Hydroxyoctanoyl-[acyl-carrier protein] + NADP+  (cytosol)
   Genes: WP_088273704.1 or WP_088274349.1 or WP_088274996.1 or WP_088274998.1 or QUD69_RS15135 [WP_088275038_1] or fabG [WP_088275437_1] or QUD69_RS00520 [WP_088275736_1] or WP_088276288.1 or WP_088276996.1

10. 3-hydroxyacyl-[acyl-carrier-protein] dehydratase (n-C8:0) (3HAD80), EC 4.2.1.59
   (R)-3-Hydroxyoctanoyl-[acyl-carrier protein] => H2O + Trans-Oct-2-enoyl-[acyl-carrier protein]  (cytosol)
   Genes: fabZ [WP_088273402_1] or fabA [WP_088275273_1]

11. Enoyl-[acyl-carrier-protein] reductase (NADH) (n-C8:0) (EAR80x), EC 2.3.1.-
   H+ + NADH + Trans-Oct-2-enoyl-[acyl-carrier protein] => NAD+ + Octanoyl-ACP (n-C8:0ACP)  (cytosol)
   Genes: QUD69_RS00355 [WP_088275597_1] or fabI [WP_088276550_1]

12. 3-oxoacyl-[acyl-carrier-protein] synthase (n-C10:0) (3OAS100), EC 2.3.1.86
   H+ + Malonyl-[acyl-carrier protein] + Octanoyl-ACP (n-C8:0ACP) => 3-Oxodecanoyl-[acyl-carrier protein] + Acyl carrier protein + CO2  (cytosol)
   Genes: QUD69_RS15620 [WP_088275107_1] or WP_088275275.1 or fabF [WP_088275382_1]

13. 3-oxoacyl-[acyl-carrier-protein] reductase (n-C10:0) (3OAR100), EC 2.3.1.86
   3-Oxodecanoyl-[acyl-carrier protein] + H+ + NADPH <=> (R)-3-Hydroxydecanoyl-[acyl-carrier protein] + NADP+  (cytosol)
   Genes: WP_088273704.1 or WP_088274349.1 or WP_088274996.1 or WP_088274998.1 or QUD69_RS15135 [WP_088275038_1] or fabG [WP_088275437_1] or QUD69_RS00520 [WP_088275736_1] or WP_088276288.1 or WP_088276996.1

14. 3-hydroxyacyl-[acyl-carrier-protein] dehydratase (n-C10:0) (3HAD100), EC 4.2.1.59
   (R)-3-Hydroxydecanoyl-[acyl-carrier protein] => H2O + Trans-Dec-2-enoyl-[acyl-carrier protein]  (cytosol)
   Genes: fabZ [WP_088273402_1] or fabA [WP_088275273_1]

15. Enoyl-[acyl-carrier-protein] reductase (NADH) (n-C10:0) (EAR100x), EC 2.3.1.-
   H+ + NADH + Trans-Dec-2-enoyl-[acyl-carrier protein] => Decanoyl-ACP (n-C10:0ACP) + NAD+  (cytosol)
   Genes: QUD69_RS00355 [WP_088275597_1] or fabI [WP_088276550_1]

16. 3-oxoacyl-[acyl-carrier-protein] synthase (n-C12:0) (3OAS120), EC 2.3.1.86
   Decanoyl-ACP (n-C10:0ACP) + H+ + Malonyl-[acyl-carrier protein] => 3-Oxododecanoyl-[acyl-carrier protein] + Acyl carrier protein + CO2  (cytosol)
   Genes: QUD69_RS15620 [WP_088275107_1] or WP_088275275.1 or fabF [WP_088275382_1]

17. 3-oxoacyl-[acyl-carrier-protein] reductase (n-C12:0) (3OAR120), EC 2.3.1.86
   3-Oxododecanoyl-[acyl-carrier protein] + H+ + NADPH <=> (R)-3-Hydroxydodecanoyl-[acyl-carrier protein] + NADP+  (cytosol)
   Genes: WP_088273704.1 or WP_088274349.1 or WP_088274996.1 or WP_088274998.1 or QUD69_RS15135 [WP_088275038_1] or fabG [WP_088275437_1] or QUD69_RS00520 [WP_088275736_1] or WP_088276288.1 or WP_088276996.1

18. 3-hydroxyacyl-[acyl-carrier-protein] dehydratase (n-C12:0) (3HAD120), EC 4.2.1.59
   (R)-3-Hydroxydodecanoyl-[acyl-carrier protein] => H2O + Trans-Dodec-2-enoyl-[acyl-carrier protein]  (cytosol)
   Genes: fabZ [WP_088273402_1] or fabA [WP_088275273_1]

19. Enoyl-[acyl-carrier-protein] reductase (NADH) (n-C12:0) (EAR120x), EC 2.3.1.-
   H+ + NADH + Trans-Dodec-2-enoyl-[acyl-carrier protein] => Dodecanoyl-ACP (n-C12:0ACP) + NAD+  (cytosol)
   Genes: QUD69_RS00355 [WP_088275597_1] or fabI [WP_088276550_1]

20. 3-oxoacyl-[acyl-carrier-protein] synthase (n-C14:0) (3OAS140), EC 2.3.1.86
   Dodecanoyl-ACP (n-C12:0ACP) + H+ + Malonyl-[acyl-carrier protein] => 3-Oxotetradecanoyl-[acyl-carrier protein] + Acyl carrier protein + CO2  (cytosol)
   Genes: QUD69_RS15620 [WP_088275107_1] or WP_088275275.1 or fabF [WP_088275382_1]

21. 3-oxoacyl-[acyl-carrier-protein] reductase (n-C14:0) (3OAR140), EC 2.3.1.86
   3-Oxotetradecanoyl-[acyl-carrier protein] + H+ + NADPH <=> (R)-3-Hydroxytetradecanoyl-[acyl-carrier protein] + NADP+  (cytosol)
   Genes: WP_088273704.1 or WP_088274349.1 or WP_088274996.1 or WP_088274998.1 or QUD69_RS15135 [WP_088275038_1] or fabG [WP_088275437_1] or QUD69_RS00520 [WP_088275736_1] or WP_088276288.1 or WP_088276996.1

22. 3-hydroxyacyl-[acyl-carrier-protein] dehydratase (n-C14:0) (3HAD140), EC 4.2.1.59
   (R)-3-Hydroxytetradecanoyl-[acyl-carrier protein] => H2O + Trans-Tetradec-2-enoyl-[acyl-carrier protein]  (cytosol)
   Genes: fabZ [WP_088273402_1] or fabA [WP_088275273_1]

23. Enoyl-[acyl-carrier-protein] reductase (NADH) (n-C14:0) (EAR140x), EC 2.3.1.-
   H+ + NADH + Trans-Tetradec-2-enoyl-[acyl-carrier protein] => Myristoyl-ACP (n-C14:0ACP) + NAD+  (cytosol)
   Genes: QUD69_RS00355 [WP_088275597_1] or fabI [WP_088276550_1]

24. 3-oxoacyl-[acyl-carrier-protein] synthase (n-C16:0) (3OAS160), EC 2.3.1.86
   H+ + Malonyl-[acyl-carrier protein] + Myristoyl-ACP (n-C14:0ACP) => 3-Oxohexadecanoyl-[acyl-carrier protein] + Acyl carrier protein + CO2  (cytosol)
   Genes: QUD69_RS15620 [WP_088275107_1] or WP_088275275.1 or fabF [WP_088275382_1]

25. 3-oxoacyl-[acyl-carrier-protein] reductase (n-C16:0) (3OAR160), EC 2.3.1.86
   3-Oxohexadecanoyl-[acyl-carrier protein] + H+ + NADPH <=> R-3-hydroxypalmitoyl-[acyl-carrier protein] + NADP+  (cytosol)
   Genes: WP_088273704.1 or WP_088274349.1 or WP_088274996.1 or WP_088274998.1 or QUD69_RS15135 [WP_088275038_1] or fabG [WP_088275437_1] or QUD69_RS00520 [WP_088275736_1] or WP_088276288.1 or WP_088276996.1

26. 3-hydroxyacyl-[acyl-carrier-protein] dehydratase (n-C16:0) (3HAD160), EC 4.2.1.59
   R-3-hydroxypalmitoyl-[acyl-carrier protein] => H2O + Trans-Hexadec-2-enoyl-[acyl-carrier protein]  (cytosol)
   Genes: fabZ [WP_088273402_1] or fabA [WP_088275273_1]

27. Enoyl-[acyl-carrier-protein] reductase (NADH) (n-C16:0) (EAR160x), EC 1.3.1.9
   H+ + NADH + Trans-Hexadec-2-enoyl-[acyl-carrier protein] => NAD+ + Palmitoyl-ACP (n-C16:0ACP)  (cytosol)
   Genes: QUD69_RS00355 [WP_088275597_1] or fabI [WP_088276550_1]

28. 3-oxoacyl-[acyl-carrier-protein] synthase (n-C18:0) (3OAS180), EC 2.3.1.41
   H+ + Malonyl-[acyl-carrier protein] + Palmitoyl-ACP (n-C16:0ACP) => 3-Oxooctadecanoyl-[acyl-carrier protein] + Acyl carrier protein + CO2  (cytosol)
   Genes: QUD69_RS15620 [WP_088275107_1] or WP_088275275.1

29. 3-oxoacyl-[acyl-carrier-protein] reductase (n-C18:0) (3OAR180), EC 1.1.1.100
   3-Oxooctadecanoyl-[acyl-carrier protein] + H+ + NADPH <=> (R)-3-Hydroxyoctadecanoyl-[acyl-carrier protein] + NADP+  (cytosol)
   Genes: WP_088273704.1 or WP_088274349.1 or WP_088274996.1 or WP_088274998.1 or QUD69_RS15135 [WP_088275038_1] or fabG [WP_088275437_1] or QUD69_RS00520 [WP_088275736_1] or WP_088276288.1 or WP_088276996.1

30. 3-hydroxyacyl-[acyl-carrier-protein] dehydratase (n-C18:0) (3HAD180), EC 4.2.1.61
   (R)-3-Hydroxyoctadecanoyl-[acyl-carrier protein] => H2O + Trans-octadec-2-enoyl-[acyl-carrier protein]  (cytosol)
   Genes: fabZ [WP_088273402_1] or fabA [WP_088275273_1]

31. Enoyl-[acyl-carrier-protein] reductase (NADH) (n-C18:0) (EAR180x), EC 1.3.1.9
   H+ + NADH + Trans-octadec-2-enoyl-[acyl-carrier protein] => NAD+ + Octadecanoyl-ACP (n-C18:0ACP)  (cytosol)
   Genes: QUD69_RS00355 [WP_088275597_1] or fabI [WP_088276550_1]

32. Enoyl-[acyl-carrier-protein] reductase (NADPH) (n-C18:0) (EAR180y), EC 1.3.1.10
   H+ + NADPH + Trans-octadec-2-enoyl-[acyl-carrier protein] => NADP+ + Octadecanoyl-ACP (n-C18:0ACP)  (cytosol)
   Genes: fabI [WP_088276550_1]

33. Acyl-[acyl-carrier-protein] synthetase (n-C14:0) (AACPS1), EC 6.2.1.20
   Acyl carrier protein + ATP + Tetradecanoate (n-C14:0) => AMP + Myristoyl-ACP (n-C14:0ACP) + Diphosphate  (cytosol)
   Genes: WP_088273784.1 or WP_088277701.1

34. Fatty-acyl-ACP hydrolase (FA140ACPHi), EC 3.1.2.14
   H2O + Myristoyl-ACP (n-C14:0ACP) => Acyl carrier protein + H+ + Tetradecanoate (n-C14:0)  (cytosol)
   Genes: WP_088273618.1

35. Acyl-[acyl-carrier-protein] synthetase  (n-C14:1) (AACPS2), EC 6.2.1.20
   Acyl carrier protein + ATP + Tetradecenoate (n-C14:1) => AMP + Diphosphate + Cis-tetradec-7-enoyl-[acyl-carrier protein] (n-C14:1)  (cytosol)
   Genes: WP_088273784.1 or WP_088277701.1

36. 3-oxoacyl-[acyl-carrier-protein] synthase (n-C16:1) (3OAS161), EC 2.3.1.41
   H+ + Malonyl-[acyl-carrier protein] + Cis-tetradec-7-enoyl-[acyl-carrier protein] (n-C14:1) => 3-oxo-cis-palm-9-eoyl-[acyl-carrier protein] + Acyl carrier protein + CO2  (cytosol)
   Genes: QUD69_RS15620 [WP_088275107_1] or WP_088275275.1

37. 3-oxoacyl-[acyl-carrier-protein] reductase (n-C16:1) (3OAR161), EC 1.1.1.100
   3-oxo-cis-palm-9-eoyl-[acyl-carrier protein] + H+ + NADPH => (R)-3-hydroxy-cis-palm-9-eoyl-[acyl-carrier protein] + NADP+  (cytosol)
   Genes: WP_088273704.1 or WP_088274349.1 or WP_088274996.1 or WP_088274998.1 or QUD69_RS15135 [WP_088275038_1] or fabG [WP_088275437_1] or QUD69_RS00520 [WP_088275736_1] or WP_088276288.1 or WP_088276996.1

38. 3-hydroxyacyl-[acyl-carrier-protein] dehydratase (n-C16:1) (3HAD161), EC 4.2.1.61
   (R)-3-hydroxy-cis-palm-9-eoyl-[acyl-carrier protein] => H2O + Trans-3-cis-9-palmitoleoyl-[acyl-carrier protein]  (cytosol)
   Genes: fabZ [WP_088273402_1] or fabA [WP_088275273_1]

39. Enoyl-[acyl-carrier-protein] reductase (NADH) (n-C16:1) (EAR161x), EC 1.3.1.9
   H+ + NADH + Trans-3-cis-9-palmitoleoyl-[acyl-carrier protein] => Cis-hexadec-9-enoyl-[acyl-carrier protein] (n-C16:1) + NAD+  (cytosol)
   Genes: QUD69_RS00355 [WP_088275597_1] or fabI [WP_088276550_1]

40. 3-oxoacyl-[acyl-carrier-protein] synthase (n-C18:1) (3OAS181), EC 2.3.1.179
   H+ + Cis-hexadec-9-enoyl-[acyl-carrier protein] (n-C16:1) + Malonyl-[acyl-carrier protein] => 3-oxo-cis-vacc-11-enoyl-[acyl-carrier protein] + Acyl carrier protein + CO2  (cytosol)
   Genes: QUD69_RS15620 [WP_088275107_1] or WP_088275275.1

41. 3-oxoacyl-[acyl-carrier-protein] reductase (n-C18:1) (3OAR181), EC 1.1.1.100
   3-oxo-cis-vacc-11-enoyl-[acyl-carrier protein] + H+ + NADPH => (R)-3-hydroxy-cis-vacc-11-enoyl-[acyl-carrier protein] + NADP+  (cytosol)
   Genes: WP_088273704.1 or WP_088274349.1 or WP_088274996.1 or WP_088274998.1 or QUD69_RS15135 [WP_088275038_1] or fabG [WP_088275437_1] or QUD69_RS00520 [WP_088275736_1] or WP_088276288.1 or WP_088276996.1

42. 3-hydroxyacyl-[acyl-carrier-protein] dehydratase (n-C18:1) (3HAD181), EC 4.2.1.61
   (R)-3-hydroxy-cis-vacc-11-enoyl-[acyl-carrier protein] => H2O + Trans-3-cis-11-vacceoyl-[acyl-carrier protein]  (cytosol)
   Genes: fabZ [WP_088273402_1] or fabA [WP_088275273_1]

43. Enoyl-[acyl-carrier-protein] reductase (NADH) (n-C18:1) (EAR181x), EC 1.3.1.9
   H+ + NADH + Trans-3-cis-11-vacceoyl-[acyl-carrier protein] => NAD+ + Cis-octadec-11-enoyl-[acyl-carrier protein] (n-C18:1)  (cytosol)
   Genes: QUD69_RS00355 [WP_088275597_1] or fabI [WP_088276550_1]

44. Enoyl-[acyl-carrier-protein] reductase (NADPH) (n-C18:1) (EAR181y), EC 1.3.1.10
   H+ + NADPH + Trans-3-cis-11-vacceoyl-[acyl-carrier protein] => NADP+ + Cis-octadec-11-enoyl-[acyl-carrier protein] (n-C18:1)  (cytosol)
   Genes: fabI [WP_088276550_1]

45. Acyl-[acyl-carrier-protein] synthetase  (n-C16:0) (AACPS3), EC 6.2.1.20
   Acyl carrier protein + ATP + Hexadecanoate (n-C16:0) => AMP + Palmitoyl-ACP (n-C16:0ACP) + Diphosphate  (cytosol)
   Genes: WP_088273784.1 or WP_088277701.1

46. Fatty-acyl-ACP hydrolase (FA160ACPHi), EC 3.1.2.14
   H2O + Palmitoyl-ACP (n-C16:0ACP) => Acyl carrier protein + H+ + Hexadecanoate (n-C16:0)  (cytosol)
   Genes: WP_088273618.1

47. Acyl-[acyl-carrier-protein] synthetase  (n-C16:1) (AACPS4)
   Acyl carrier protein + ATP + Hexadecenoate (n-C16:1) => AMP + Cis-hexadec-9-enoyl-[acyl-carrier protein] (n-C16:1) + Diphosphate  (cytosol)
   Genes: WP_088273784.1 or WP_088277701.1

48. Fatty-acyl-ACP hydrolase (FA161ACPHi), EC 3.1.2.14
   H2O + Cis-hexadec-9-enoyl-[acyl-carrier protein] (n-C16:1) => Acyl carrier protein + H+ + Hexadecenoate (n-C16:1)  (cytosol)
   Genes: WP_088273618.1

49. Acyl-[acyl-carrier-protein] synthetase  (n-C18:1) (AACPS5)
   Acyl carrier protein + ATP + Octadecenoate (n-C18:1) => AMP + Cis-octadec-11-enoyl-[acyl-carrier protein] (n-C18:1) + Diphosphate  (cytosol)
   Genes: WP_088273784.1 or WP_088277701.1

50. Acyl-[acyl-carrier-protein] synthetase  (n-C18:0) (AACPS6), EC 6.2.1.20
   Acyl carrier protein + ATP + Octadecanoate (n-C18:0) => AMP + Octadecanoyl-ACP (n-C18:0ACP) + Diphosphate  (cytosol)
   Genes: WP_088273784.1 or WP_088277701.1

51. Acyl-[acyl-carrier-protein] synthetase  (n-C12:0) (AACPS7), EC 6.2.1.
   Acyl carrier protein + ATP + Dodecanoate (n-C12:0) => AMP + Dodecanoyl-ACP (n-C12:0ACP) + Diphosphate  (cytosol)
   Genes: WP_088273784.1 or WP_088277701.1

52. Fatty-acyl-ACP hydrolase (FA120ACPHi), EC 3.1.2.21
   Dodecanoyl-ACP (n-C12:0ACP) + H2O => Acyl carrier protein + Dodecanoate (n-C12:0) + H+  (cytosol)
   Genes: WP_088273618.1

53. Acyl-[acyl-carrier-protein] synthetase  (n-C10:0) (AACPS8), EC 6.2.1.20
   Acyl carrier protein + ATP + Decanoate (n-C10:0) => AMP + Decanoyl-ACP (n-C10:0ACP) + Diphosphate  (cytosol)
   Genes: WP_088273784.1 or WP_088277701.1

54. Fatty-acyl-ACP hydrolase (FA100ACPHi), EC 3.1.2.21
   Decanoyl-ACP (n-C10:0ACP) + H2O => Acyl carrier protein + Decanoate (n-C10:0) + H+  (cytosol)
   Genes: WP_088273618.1

55. Acyl-[acyl-carrier-protein] synthetase  (n-C8:0) (AACPS9), EC 6.2.1.
   Acyl carrier protein + ATP + Octanoate (n-C8:0) => AMP + Octanoyl-ACP (n-C8:0ACP) + Diphosphate  (cytosol)
   Genes: WP_088273784.1 or WP_088277701.1

56. Fatty-acyl-ACP hydrolase (FA80ACPHi), EC 3.1.2.21
   H2O + Octanoyl-ACP (n-C8:0ACP) => Acyl carrier protein + H+ + Octanoate (n-C8:0)  (cytosol)
   Genes: WP_088273618.1

57. Enoyl-[acyl-carrier-protein] reductase (NADPH) (n-C16:1) (EAR161y), EC 1.3.1.10
   H+ + NADPH + Trans-3-cis-9-palmitoleoyl-[acyl-carrier protein] => Cis-hexadec-9-enoyl-[acyl-carrier protein] (n-C16:1) + NADP+  (cytosol)
   Genes: fabI [WP_088276550_1]

58. Fatty-acyl-ACP hydrolase (FA141ACPHi), EC 3.1.2.14
   H2O + Cis-tetradec-7-enoyl-[acyl-carrier protein] (n-C14:1) => Acyl carrier protein + H+ + Tetradecenoate (n-C14:1)  (cytosol)
   Genes: WP_088273618.1

59. Enoyl-[acyl-carrier-protein] reductase (NADPH) (n-C16:0) (EAR160y), EC 1.3.1.10
   H+ + NADPH + Trans-Hexadec-2-enoyl-[acyl-carrier protein] => NADP+ + Palmitoyl-ACP (n-C16:0ACP)  (cytosol)
   Genes: fabI [WP_088276550_1]

60. Enoyl-[acyl-carrier-protein] reductase (NADPH) (n-C14:0) (EAR140y), EC 2.3.1.86
   H+ + NADPH + Trans-Tetradec-2-enoyl-[acyl-carrier protein] => Myristoyl-ACP (n-C14:0ACP) + NADP+  (cytosol)
   Genes: fabI [WP_088276550_1]

61. Enoyl-[acyl-carrier-protein] reductase (NADPH) (n-C12:0) (EAR120y), EC 2.3.1.86
   H+ + NADPH + Trans-Dodec-2-enoyl-[acyl-carrier protein] => Dodecanoyl-ACP (n-C12:0ACP) + NADP+  (cytosol)
   Genes: fabI [WP_088276550_1]

62. Enoyl-[acyl-carrier-protein] reductase (NADPH) (n-C10:0) (EAR100y), EC 2.3.1.86
   H+ + NADPH + Trans-Dec-2-enoyl-[acyl-carrier protein] => Decanoyl-ACP (n-C10:0ACP) + NADP+  (cytosol)
   Genes: fabI [WP_088276550_1]

63. Trans-2-decenoyl-ACP isomerase (T2DECAI)
   Trans-Dec-2-enoyl-[acyl-carrier protein] <=> Cis-dec-3-enoyl-[acyl-carrier protein] (n-C10:1)  (cytosol)
   Genes: fabA [WP_088275273_1]

64. 3-oxoacyl-[acyl-carrier-protein] synthase (n-C12:1) (3OAS121), EC 2.3.1.41
   Cis-dec-3-enoyl-[acyl-carrier protein] (n-C10:1) + H+ + Malonyl-[acyl-carrier protein] => 3-oxo-cis-dodec-5-enoyl-[acyl-carrier protein] + Acyl carrier protein + CO2  (cytosol)
   Genes: QUD69_RS15620 [WP_088275107_1] or WP_088275275.1

65. 3-oxoacyl-[acyl-carrier-protein] reductase (n-C12:1) (3OAR121), EC 1.1.1.100
   3-oxo-cis-dodec-5-enoyl-[acyl-carrier protein] + H+ + NADPH => (R)-3-hydroxy-cis-dodec-5-enoyl-[acyl-carrier protein] + NADP+  (cytosol)
   Genes: WP_088273704.1 or WP_088274349.1 or WP_088274996.1 or WP_088274998.1 or QUD69_RS15135 [WP_088275038_1] or fabG [WP_088275437_1] or QUD69_RS00520 [WP_088275736_1] or WP_088276288.1 or WP_088276996.1

66. 3-hydroxyacyl-[acyl-carrier-protein] dehydratase (n-C12:1) (3HAD121), EC 4.2.1.61
   (R)-3-hydroxy-cis-dodec-5-enoyl-[acyl-carrier protein] => H2O + Trans-3-cis-5-dodecenoyl-[acyl-carrier protein]  (cytosol)
   Genes: fabZ [WP_088273402_1] or fabA [WP_088275273_1]

67. Enoyl-[acyl-carrier-protein] reductase (NADH) (n-C12:1) (EAR121x), EC 1.3.1.9
   H+ + NADH + Trans-3-cis-5-dodecenoyl-[acyl-carrier protein] => Cis-dodec-5-enoyl-[acyl-carrier protein] (n-C12:1) + NAD+  (cytosol)
   Genes: QUD69_RS00355 [WP_088275597_1] or fabI [WP_088276550_1]

68. 3-oxoacyl-[acyl-carrier-protein] synthase (n-C14:1) (3OAS141), EC 2.3.1.41
   Cis-dodec-5-enoyl-[acyl-carrier protein] (n-C12:1) + H+ + Malonyl-[acyl-carrier protein] => 3-oxo-cis-myristol-7-eoyl-[acyl-carrier protein] + Acyl carrier protein + CO2  (cytosol)
   Genes: QUD69_RS15620 [WP_088275107_1] or WP_088275275.1

69. 3-oxoacyl-[acyl-carrier-protein] reductase (n-C14:1) (3OAR141), EC 1.1.1.100
   3-oxo-cis-myristol-7-eoyl-[acyl-carrier protein] + H+ + NADPH => (R)-3-hydroxy-cis-myristol-7-eoyl-[acyl-carrier protein] + NADP+  (cytosol)
   Genes: WP_088273704.1 or WP_088274349.1 or WP_088274996.1 or WP_088274998.1 or QUD69_RS15135 [WP_088275038_1] or fabG [WP_088275437_1] or QUD69_RS00520 [WP_088275736_1] or WP_088276288.1 or WP_088276996.1

70. 3-hydroxyacyl-[acyl-carrier-protein] dehydratase (n-C14:1) (3HAD141), EC 4.2.1.61
   (R)-3-hydroxy-cis-myristol-7-eoyl-[acyl-carrier protein] => H2O + Trans-3-cis-7-myristoleoyl-[acyl-carrier protein]  (cytosol)
   Genes: fabZ [WP_088273402_1] or fabA [WP_088275273_1]

71. Enoyl-[acyl-carrier-protein] reductase (NADH) (n-C14:1) (EAR141x), EC 1.3.1.9
   H+ + NADH + Trans-3-cis-7-myristoleoyl-[acyl-carrier protein] => NAD+ + Cis-tetradec-7-enoyl-[acyl-carrier protein] (n-C14:1)  (cytosol)
   Genes: QUD69_RS00355 [WP_088275597_1] or fabI [WP_088276550_1]

72. Enoyl-[acyl-carrier-protein] reductase (NADPH) (n-C14:1) (EAR141y), EC 1.3.1.10
   H+ + NADPH + Trans-3-cis-7-myristoleoyl-[acyl-carrier protein] => NADP+ + Cis-tetradec-7-enoyl-[acyl-carrier protein] (n-C14:1)  (cytosol)
   Genes: fabI [WP_088276550_1]

73. Enoyl-[acyl-carrier-protein] reductase (NADPH) (n-C12:1) (EAR121y), EC 1.3.1.10
   H+ + NADPH + Trans-3-cis-5-dodecenoyl-[acyl-carrier protein] => Cis-dodec-5-enoyl-[acyl-carrier protein] (n-C12:1) + NADP+  (cytosol)
   Genes: fabI [WP_088276550_1]

74. Enoyl-[acyl-carrier-protein] reductase (NADPH) (n-C8:0) (EAR80y), EC 2.3.1.86
   H+ + NADPH + Trans-Oct-2-enoyl-[acyl-carrier protein] => NADP+ + Octanoyl-ACP (n-C8:0ACP)  (cytosol)
   Genes: fabI [WP_088276550_1]

75. Enoyl-[acyl-carrier-protein] reductase (NADPH) (n-C6:0) (EAR60y), EC 2.3.1.86
   H+ + NADPH + Trans-Hex-2-enoyl-[acyl-carrier protein] => Hexanoyl-ACP (n-C6:0ACP) + NADP+  (cytosol)
   Genes: fabI [WP_088276550_1]

76. Enoyl-[acyl-carrier-protein] reductase (NADPH) (n-C4:0) (EAR40y), EC 2.3.1.86
   But-2-enoyl-[acyl-carrier protein] + H+ + NADPH => Butyryl-ACP (n-C4:0ACP) + NADP+  (cytosol)
   Genes: fabI [WP_088276550_1]

77. D-alanine-D-alanine ligase (reversible) (ALAALAr), EC 6.3.2.4
   2 D-Alanine + ATP <=> ADP + D-Alanyl-D-alanine + H+ + Phosphate  (cytosol)
   Genes: WP_088274829.1

78. UDP-N-acetylmuramoyl-L-alanyl-D-glutamyl-meso-2,6-diaminopimeloyl-D-alanyl-D-alanine synthetase (UGMDDS), EC 6.3.2.10
   D-Alanyl-D-alanine + ATP + UDP-N-acetylmuramoyl-L-alanyl-D-gamma-glutamyl-meso-2,6-diaminopimelate => ADP + H+ + Phosphate + UDP-N-acetylmuramoyl-L-alanyl-D-glutamyl-meso-2,6-diaminopimeloyl-D-alanyl-D-alanine  (cytosol)
   Genes: WP_088274819.1

79. Phospho-N-acetylmuramoyl-pentapeptide-transferase (meso-2,6-diaminopimelate) (PAPPT3), EC 2.7.8.13
   Undecaprenyl phosphate + UDP-N-acetylmuramoyl-L-alanyl-D-glutamyl-meso-2,6-diaminopimeloyl-D-alanyl-D-alanine => Undecaprenyl-diphospho-N-acetylmuramoyl-L-alanyl-D-glutamyl-meso-2,6-diaminopimeloyl-D-alanyl-D-alanine + UMP  (cytosol)
   Genes: WP_088274821.1

80. UDP-N-acetylglucosamine-N-acetylmuramyl-(pentapeptide)pyrophosphoryl-undecaprenol N-acetylglucosamine transferase (UAGPT3), EC 2.4.1.227
   UDP-N-acetyl-D-glucosamine + Undecaprenyl-diphospho-N-acetylmuramoyl-L-alanyl-D-glutamyl-meso-2,6-diaminopimeloyl-D-alanyl-D-alanine => H+ + Undecaprenyl-diphospho-N-acetylmuramoyl-(N-acetylglucosamine)-L-ala-D-glu-meso-2,6-diaminopimeloyl-D-ala-D-ala + UDP  (cytosol)
   Genes: WP_088274827.1

81. Ethanolamine ammonia-lyase (ETHAAL), EC 4.3.1.7
   Ethanolamine => Acetaldehyde + Ammonium  (cytosol)
   Genes: WP_088273848.1 and WP_088273849.1

82. Fatty-acid-CoA ligase (decanoate transport via vectoral Co-A coupling) (FACOAL100t2pp)
   ATP [cytosol] + CoA [cytosol] + Decanoate (n-C10:0) [periplasm] + H+ [periplasm] => AMP [cytosol] + Decanoyl-CoA (n-C10:0CoA) [cytosol] + H+ [cytosol] + Diphosphate [cytosol]
   Genes: WP_088274679.1 or WP_088275044.1 or WP_088275112.1 or WP_088275114.1 or WP_088275966.1 or WP_088277701.1 or WP_088277954.1

83. Fatty-acid-CoA thioesterase (decanoate) (FACOAE100), EC 3.1.2.2
   Decanoyl-CoA (n-C10:0CoA) + H2O => CoA + Decanoate (n-C10:0) + H+  (cytosol)
   Genes: WP_088275146.1 or WP_088275650.1

84. Fatty-acid-CoA ligase (dodecanoate transport via vectoral Co-A coupling) (FACOAL120t2pp)
   ATP [cytosol] + CoA [cytosol] + Dodecanoate (n-C12:0) [periplasm] + H+ [periplasm] => AMP [cytosol] + Dodecanoyl-CoA (n-C12:0CoA) [cytosol] + H+ [cytosol] + Diphosphate [cytosol]
   Genes: WP_088274679.1 or WP_088275044.1 or WP_088275112.1 or WP_088275114.1 or WP_088275966.1 or WP_088277701.1 or WP_088277954.1

85. Fatty-acid-CoA thioesterase (dodecanoate) (FACOAE120), EC 3.1.2.2
   Dodecanoyl-CoA (n-C12:0CoA) + H2O => CoA + Dodecanoate (n-C12:0) + H+  (cytosol)
   Genes: WP_088275146.1 or WP_088275650.1

86. Fatty-acid-CoA ligase (tetradecanoate transport via vectoral Co-A coupling) (FACOAL140t2pp)
   ATP [cytosol] + CoA [cytosol] + H+ [periplasm] + Tetradecanoate (n-C14:0) [periplasm] => AMP [cytosol] + H+ [cytosol] + Diphosphate [cytosol] + Tetradecanoyl-CoA (n-C14:0CoA) [cytosol]
   Genes: WP_088274679.1 or WP_088275044.1 or WP_088275112.1 or WP_088275114.1 or WP_088275966.1 or WP_088277701.1 or WP_088277954.1

87. Fatty-acid-CoA thioesterase (tetradecanoate) (FACOAE140), EC 3.1.2.2
   H2O + Tetradecanoyl-CoA (n-C14:0CoA) => CoA + H+ + Tetradecanoate (n-C14:0)  (cytosol)
   Genes: WP_088275146.1 or WP_088275650.1 or QUD69_RS05710 [WP_088275800_1]

88. Fatty-acid-CoA ligase (tetradecenoate transport via vectoral Co-A coupling) (FACOAL141t2pp)
   ATP [cytosol] + CoA [cytosol] + H+ [periplasm] + Tetradecenoate (n-C14:1) [periplasm] => AMP [cytosol] + H+ [cytosol] + Diphosphate [cytosol] + Tetradecenoyl-CoA (n-C14:1CoA) [cytosol]
   Genes: WP_088274679.1 or WP_088275044.1 or WP_088275966.1 or WP_088277701.1 or WP_088277954.1

89. Fatty-acid-CoA thioesterase (tetradecenoate) (FACOAE141)
   H2O + Tetradecenoyl-CoA (n-C14:1CoA) => CoA + H+ + Tetradecenoate (n-C14:1)  (cytosol)
   Genes: WP_088275146.1 or WP_088275650.1

90. Fatty-acid-CoA ligase (hexadecanoate transport via vectoral Co-A coupling) (FACOAL160t2pp)
   ATP [cytosol] + CoA [cytosol] + H+ [periplasm] + Hexadecanoate (n-C16:0) [periplasm] => AMP [cytosol] + H+ [cytosol] + Palmitoyl-CoA (n-C16:0CoA) [cytosol] + Diphosphate [cytosol]
   Genes: WP_088274679.1 or WP_088275044.1 or WP_088275112.1 or WP_088275114.1 or WP_088275966.1 or WP_088277701.1 or WP_088277954.1

91. Fatty-acid-CoA thioesterase (hexadecanoate) (FACOAE160), EC 3.1.2.22
   H2O + Palmitoyl-CoA (n-C16:0CoA) => CoA + H+ + Hexadecanoate (n-C16:0)  (cytosol)
   Genes: WP_088275146.1 or WP_088275650.1 or QUD69_RS05710 [WP_088275800_1]

92. Fatty-acid-CoA ligase (hexadecenoate transport via vectoral Co-A coupling) (FACOAL161t2pp)
   ATP [cytosol] + CoA [cytosol] + H+ [periplasm] + Hexadecenoate (n-C16:1) [periplasm] => AMP [cytosol] + H+ [cytosol] + Hexadecenoyl-CoA (n-C16:1CoA) [cytosol] + Diphosphate [cytosol]
   Genes: WP_088274679.1 or WP_088275044.1 or WP_088275966.1 or WP_088277701.1 or WP_088277954.1

93. Fatty-acid-CoA thioesterase (hexadecenoate) (FACOAE161)
   H2O + Hexadecenoyl-CoA (n-C16:1CoA) => CoA + H+ + Hexadecenoate (n-C16:1)  (cytosol)
   Genes: WP_088275146.1 or WP_088275650.1 or QUD69_RS05710 [WP_088275800_1]

94. Fatty-acid-CoA ligase (octadecanoate transport via vectoral Co-A coupling) (FACOAL180t2pp)
   ATP [cytosol] + CoA [cytosol] + H+ [periplasm] + Octadecanoate (n-C18:0) [periplasm] => AMP [cytosol] + H+ [cytosol] + Diphosphate [cytosol] + Stearoyl-CoA (n-C18:0CoA) [cytosol]
   Genes: WP_088274679.1 or WP_088275044.1 or WP_088275966.1 or WP_088277701.1 or WP_088277954.1

95. Fatty-acid-CoA thioesterase (octadecanoate) (FACOAE180), EC 3.1.2.2
   H2O + Stearoyl-CoA (n-C18:0CoA) => CoA + H+ + Octadecanoate (n-C18:0)  (cytosol)
   Genes: WP_088275146.1 or WP_088275650.1

96. Fatty-acid-CoA ligase (octadecenoate transport via vectoral Co-A coupling) (FACOAL181t2pp)
   ATP [cytosol] + CoA [cytosol] + H+ [periplasm] + Octadecenoate (n-C18:1) [periplasm] => AMP [cytosol] + H+ [cytosol] + Octadecenoyl-CoA (n-C18:1CoA) [cytosol] + Diphosphate [cytosol]
   Genes: WP_088274679.1 or WP_088275044.1 or WP_088275966.1 or WP_088277701.1 or WP_088277954.1

97. Fatty-acid-CoA thioesterase (octadecenoate) (FACOAE181)
   H2O + Octadecenoyl-CoA (n-C18:1CoA) => CoA + H+ + Octadecenoate (n-C18:1)  (cytosol)
   Genes: WP_088275146.1 or WP_088275650.1

98. Fatty-acid-CoA ligase (hexanoate transport via vectoral Co-A coupling) (FACOAL60t2pp)
   ATP [cytosol] + CoA [cytosol] + H+ [periplasm] + Hexanoate (n-C6:0) [periplasm] => AMP [cytosol] + H+ [cytosol] + Hexanoyl-CoA (n-C6:0CoA) [cytosol] + Diphosphate [cytosol]
   Genes: WP_088274679.1 or WP_088275044.1 or WP_088275112.1 or WP_088275114.1 or WP_088275966.1 or WP_088277701.1 or WP_088277954.1

99. Fatty-acid-CoA thioesterase (hexanoate) (FACOAE60)
   H2O + Hexanoyl-CoA (n-C6:0CoA) => CoA + H+ + Hexanoate (n-C6:0)  (cytosol)
   Genes: WP_088275146.1 or WP_088275650.1

100. Fatty-acid-CoA ligase (octanoate transport via vectoral Co-A coupling) (FACOAL80t2pp)
   ATP [cytosol] + CoA [cytosol] + H+ [periplasm] + Octanoate (n-C8:0) [periplasm] => AMP [cytosol] + H+ [cytosol] + Octanoyl-CoA (n-C8:0CoA) [cytosol] + Diphosphate [cytosol]
   Genes: WP_088274679.1 or WP_088275044.1 or WP_088275112.1 or WP_088275114.1 or WP_088275966.1 or WP_088277701.1 or WP_088277954.1

101. Fatty-acid-CoA thioesterase (octanoate) (FACOAE80)
   H2O + Octanoyl-CoA (n-C8:0CoA) => CoA + H+ + Octanoate (n-C8:0)  (cytosol)
   Genes: WP_088275146.1 or WP_088275650.1

102. Glucosamine-1-phosphate N-acetyltransferase (G1PACT), EC 2.3.1.157
   Acetyl-CoA + D-Glucosamine 1-phosphate => N-Acetyl-D-glucosamine 1-phosphate + CoA + H+  (cytosol)
   Genes: WP_088275876.1

103. UDP-N-acetylglucosamine diphosphorylase (UAGDP), EC 2.7.7.23
   N-Acetyl-D-glucosamine 1-phosphate + H+ + UTP => Diphosphate + UDP-N-acetyl-D-glucosamine  (cytosol)
   Genes: WP_088275876.1

104. UDP-N-acetylglucosamine 1-carboxyvinyltransferase (UAGCVT), EC 2.5.1.7
   Phosphoenolpyruvate + UDP-N-acetyl-D-glucosamine => Phosphate + UDP-N-acetyl-3-O-(1-carboxyvinyl)-D-glucosamine  (cytosol)
   Genes: WP_088273250.1

105. UDP-N-acetylenolpyruvoylglucosamine reductase (UAPGR), EC 1.3.1.98
   H+ + NADPH + UDP-N-acetyl-3-O-(1-carboxyvinyl)-D-glucosamine => NADP+ + UDP-N-acetylmuramate  (cytosol)
   Genes: WP_088276457.1

106. UDP-N-acetylmuramoyl-L-alanine synthetase (UAMAS), EC 6.3.2.8
   L-Alanine + ATP + UDP-N-acetylmuramate => ADP + H+ + Phosphate + UDP-N-acetylmuramoyl-L-alanine  (cytosol)
   Genes: WP_088274916.1

107. UDP-N-acetylmuramoyl-L-alanyl-D-glutamate synthetase (UAMAGS), EC 6.3.2.9
   ATP + D-Glutamate + UDP-N-acetylmuramoyl-L-alanine => ADP + H+ + Phosphate + UDP-N-acetylmuramoyl-L-alanyl-D-glutamate  (cytosol)
   Genes: WP_088274823.1

108. UDP-N-acetylmuramoyl-L-alanyl-D-glutamyl-meso-2,6-diaminopimelate synthetase (UAAGDS), EC 6.3.2.13
   Meso-2,6-Diaminoheptanedioate + ATP + UDP-N-acetylmuramoyl-L-alanyl-D-glutamate => ADP + H+ + Phosphate + UDP-N-acetylmuramoyl-L-alanyl-D-gamma-glutamyl-meso-2,6-diaminopimelate  (cytosol)
   Genes: WP_088274817.1

109. UTP-glucose-1-phosphate uridylyltransferase (irreversible) (GALUi), EC 2.7.7.9
   D-Glucose 1-phosphate + H+ + UTP => Diphosphate + UDPglucose  (cytosol)
   Genes: WP_088276586.1

110. UDPglucose 6-dehydrogenase (UDPGD), EC 1.1.1.22
   H2O + 2 NAD+ + UDPglucose => 3 H+ + 2 NADH + UDP-D-glucuronate  (cytosol)
   Genes: WP_088274200.1 or WP_088277652.1

111. Glutamine-fructose-6-phosphate transaminase (GF6PTA), EC 2.6.1.16
   D-Fructose 6-phosphate + L-Glutamine => D-Glucosamine 6-phosphate + L-Glutamate  (cytosol)
   Genes: WP_088273794.1

112. Phosphoglucosamine mutase (PGAMT), EC 5.4.2.10
   D-Glucosamine 1-phosphate <=> D-Glucosamine 6-phosphate  (cytosol)
   Genes: WP_088276382.1

113. Glutamate racemase (GLUR), EC 5.1.1.3
   D-Glutamate <=> L-Glutamate  (cytosol)
   Genes: WP_088273152.1

114. Myo-inositol 1-phosphatase (MI1PP), EC 3.1.3.25
   H2O + 1D-myo-Inositol 1-phosphate => Myo-Inositol + Phosphate  (cytosol)
   Genes: WP_088274711.1

115. DTDP-4-dehydrorhamnose reductase (TDPDRR), EC 1.1.1.133
   DTDP-4-dehydro-6-deoxy-L-mannose + H+ + NADPH => DTDP-L-rhamnose + NADP+  (cytosol)
   Genes: WP_088277393.1

116. Undecaprenyl-diphosphatase (UDCPDP)
   H2O + Undecaprenyl diphosphate => H+ + Phosphate + Undecaprenyl phosphate  (cytosol)
   Genes: QUD69_RS05960 [WP_088275746_1]

117. Undecaprenyl phosphate 4-amino-4-deoxy L-arabinose synthase (UPLA4NT)
   Undecaprenyl phosphate + Uridine 5''-diphospho-{beta}-4-deoxy-4-amino-L-arabinose => Undecaprenyl phosphate-4-amino-4-deoxy-L-arabinose + UDP  (cytosol)
   Genes: WP_088277654.1

118. Undecaprenyl-diphosphatase (periplasm) (UDCPDPex)
   H2O + Undecaprenyl diphosphate => H+ + Phosphate + Undecaprenyl phosphate  (extracellular space)
   Genes: QUD69_RS05960 [WP_088275746_1]

Genes: fabZ, fabA, WP_088273704.1, WP_088274349.1, WP_088274996.1, WP_088274998.1, QUD69_RS15135, fabG, QUD69_RS00520, WP_088276288.1, WP_088276996.1, QUD69_RS15620, WP_088275275.1, fabF, WP_088273784.1, WP_088277701.1, WP_088274829.1, QUD69_RS00355, fabI, WP_088273848.1, WP_088273849.1, WP_088273618.1, WP_088275146.1, WP_088275650.1, QUD69_RS05710, WP_088274679.1, WP_088275044.1, WP_088275112.1, WP_088275114.1, WP_088275966.1, WP_088277954.1, WP_088275876.1, WP_088276586.1, WP_088273794.1, WP_088273152.1, WP_088274711.1, WP_088274821.1, WP_088276382.1, WP_088277393.1, WP_088274817.1, WP_088273250.1, WP_088274827.1, WP_088274823.1, WP_088274916.1, WP_088276457.1, QUD69_RS05960, WP_088274200.1, WP_088277652.1, WP_088274819.1, WP_088277654.1